Inorganic Ion Transport and Metabolism in Bacillus dielmoensis
Subsystem of EMBL GEMs Bacillus dielmoensis, a genome-scale metabolic model of Bacillus dielmoensis. It holds 21 reactions and 9 genes.
The model file names no subsystems; reactions are grouped by the subsystem or pathway that their identifiers have in BiGG, VMH, KEGG or MetaCyc, so a group may be only a fragment of its pathway.

1. Cadmium (+2) transport in via permease (no H+)
   Cadmium [periplasm] -> Cadmium [cytosol]
   Genes: WP_042462611.1

2. Chloride transport out via proton antiport (2:1) (periplasm)
   H+ [cytosol] + 2 Chloride [periplasm] -> 2 Chloride [cytosol] + H+ [periplasm]
   Genes: WP_042454440.1

3. Cuprous Oxidase (Cu+1), EC 1.16.3
   4 Cu+ + 4 H+ + O2 -> 4 Cu2+ + 2 H2O  (periplasm)
   Genes: WP_081798137.1

4. Copper transport in via permease (no H+)
   Cu2+ [periplasm] -> Cu2+ [cytosol]
   Genes: WP_042462611.1

5. FMNH2-dependent monooxygenase (methanesulfonate), EC 1.14.14.5
   Reduced FMN + Methanesulfonate + O2 -> Formaldehyde + FMN + H+ + H2O + Sulfite  (cytosol)
   Genes: WP_042458880.1

6. Fe-enterobactin transport via ABC system (periplasm), EC 3.6.3.34
   ATP [cytosol] + H2O [cytosol] + Fe-enterobactin [periplasm] -> ADP [cytosol] + Fe-enterobactin [cytosol] + H+ [cytosol] + Phosphate [cytosol]

7. Fe-enterobactin reduction (Fe(III)-unloading)
   FADH2 + 2 Fe-enterobactin -> 2 Enterochelin + FAD + 2 Fe2+ + 2 H+  (cytosol)

8. Enterochelin transport (secretion periplasm)
   Enterochelin [periplasm] + H+ [periplasm] -> H+ [cytosol] + Enterochelin [extracellular space]

9. Magnesium (Mg+2) ABC transporter (ubtake, periplasm), EC 3.6.3.2
   ATP [cytosol] + H2O [cytosol] + Magnesium [periplasm] -> ADP [cytosol] + H+ [cytosol] + Magnesium [cytosol] + Phosphate [cytosol]
   Genes: WP_042461223.1

10. Manganese transport in via permease (no H+)
   Mn2+ [periplasm] -> Mn2+ [cytosol]
   Genes: WP_042462611.1

11. Molybdate transport via ABC system (periplasm), EC 3.6.3.29
   ATP [cytosol] + H2O [cytosol] + Molybdate [periplasm] -> ADP [cytosol] + H+ [cytosol] + Molybdate [cytosol] + Phosphate [cytosol]
   Genes: WP_042462993.1 and WP_042462995.1 and WP_042463090.1 and WP_081798143.1

12. Nitrious oxide transport (diffusion)
   Nitrous oxide [periplasm] <-> Nitrous oxide [cytosol]
   Genes: none (spontaneous)

13. Sodium proton antiporter (H:NA is 1.5) (periplasm)
   2 Sodium [cytosol] + 3 H+ [periplasm] -> 3 H+ [cytosol] + 2 Sodium [periplasm]

14. Ammonia reversible transport (periplasm)
   Ammonium [periplasm] <-> Ammonium [cytosol]
   Genes: none (spontaneous)

15. NO transport (diffusion)
   Nitric oxide [periplasm] <-> Nitric oxide [cytosol]
   Genes: none (spontaneous)

16. O2 transport via diffusion (periplasm)
   O2 [periplasm] <-> O2 [cytosol]
   Genes: none (spontaneous)

17. Sulfate transport via ABC system (periplasm), EC 3.6.3.25
   ATP [cytosol] + H2O [cytosol] + Sulfate [periplasm] -> ADP [cytosol] + H+ [cytosol] + Phosphate [cytosol] + Sulfate [cytosol]
   Genes: WP_042462993.1 and WP_042462995.1 and WP_042463090.1 and WP_081798143.1

18. Thiosulfate transport via ABC system (periplasm), EC 3.6.3.25
   ATP [cytosol] + H2O [cytosol] + Thiosulfate [periplasm] -> ADP [cytosol] + H+ [cytosol] + Phosphate [cytosol] + Thiosulfate [cytosol]
   Genes: WP_042462993.1 and WP_042462995.1 and WP_042463090.1 and WP_081798143.1

19. Zinc transport in via permease (no H+)
   Zinc [periplasm] -> Zinc [cytosol]
   Genes: WP_042462611.1

20. Cobalt (Co+2) transport out via proton antiport (periplasm)
   Co2+ [cytosol] + H+ [periplasm] -> H+ [cytosol] + Co2+ [periplasm]

21. Cobalt transport in via permease (no H+)
   Co2+ [periplasm] -> Co2+ [cytosol]
   Genes: WP_042462611.1

Genes: WP_042462611.1, WP_042454440.1, WP_081798137.1, WP_042458880.1, WP_042461223.1, WP_042462993.1, WP_042462995.1, WP_042463090.1, WP_081798143.1